A KEGG organism pathway
Organism: Monodelphis domestica (gray short-tailed opossum) (Eukaryotes > Animals > Mammals > Didelphimorphia)
Derived from the reference map by orthology, which does not show that the pathway is active here.

## Interactions and regulation (reference wiring, genes placed by orthology)
  TRAK2 binds GABRA5 group (GABRA5, GABRA4, GABRA2, GABRA3, GABRA6, GABRA1, GABRB3, GABRB1, GABRB2, GABRD, GABRE, GABRG3, GABRG1, GABRG2, GABRP, GABRQ).
  GABRA5 group binds PLCL1.
  GABARAP group (GABARAP, GABARAPL1, GABARAPL2, 100010204 [GABARAP]) binds GABRA5 group.
  GABRA5 group binds NSF.
  4-Aminobutanoate activates GABBR2/GABBR1, GABRA5 group and GABRR1/GABRR2/GABRR3.
  GABBR2/GABBR1 activates GNAI1 group (GNAI1, GNAI3, GNAI2, GNAO1, GNB1, GNB2, GNB3, GNB4, GNB5, GNG3, GNG4, GNG5, GNG7, GNG8, GNG10, GNG14, GNG12, GNG13, GNGT2).
  GNAI1 group inhibits ADCY1 group (ADCY1, ADCY2, ADCY3, ADCY4, ADCY5, ADCY7, ADCY8, ADCY9) and CACNA1A/CACNA1B.
  ADCY1 group activates 3',5'-Cyclic AMP.
  3',5'-Cyclic AMP activates PRKACB/PRKACA/100032298 [PKA].
  GABRA5 group binds GPHN.
  GNAI1 group activates KCNJ6.
  GNAI1 group inhibits CACNA1A group (CACNA1A, CACNA1B, CACNA1C, CACNA1D, CACNA1F, CACNA1S).

## Genes
  GLS (100021586): glutaminase [K01425; EC 3.5.1.2]
  GLS2 (100024307): glutaminase 2 [K01425; EC 3.5.1.2]
  GAD1 (100017915): glutamate decarboxylase 1 [K01580; EC 4.1.1.15]
  GAD2 (100019319): glutamate decarboxylase 2 [K01580; EC 4.1.1.15]
  100024319: glutamate decarboxylase 1-like [K01580; EC 4.1.1.15]
  GLUL (100017907): glutamate-ammonia ligase [K01915; EC 6.3.1.2]
  PRKCA (100024674): protein kinase [K02677; EC 2.7.11.13]
  CACNA1A (100021108): calcium voltage-gated channel subunit alpha1 [K04344]
  PRKACB (100011211): protein kinase cAMP-activated catalytic subunit beta [K04345; EC 2.7.11.11]
  PRKACA (100026861): protein kinase cAMP-activated catalytic subunit alpha [K04345; EC 2.7.11.11]
  100032298: cAMP-dependent protein kinase catalytic subunit alpha [K04345; EC 2.7.11.11]
  GNG14 (100010184): guanine nucleotide-binding protein G(I)/G(S)/G(O) subunit gamma-7-like [K04347]
  GNG12 (100016914): G protein subunit gamma 12 [K04347]
  GNAO1 (100015137): G protein subunit alpha o1 [K04534]
  GNB1 (100010736): G protein subunit beta 1 [K04536]
  GNB2 (100017392): G protein subunit beta 2 [K04537]
  GNB4 (100013546): G protein subunit beta 4 [K04538]
  GNB5 (100031383): G protein subunit beta 5 [K04539]
  GNG3 (100010452): G protein subunit gamma 3 [K04540]
  GNG4 (100021132): G protein subunit gamma 4 [K04541]
  GNG5 (100011015): G protein subunit gamma 5 [K04542]
  GNG7 (100014687): G protein subunit gamma 7 [K04543]
  GNG8 (100016961): G protein subunit gamma 8 [K04544]
  GNG10 (100018189): G protein subunit gamma 10 [K04545]
  GNG13 (100017439): G protein subunit gamma 13 [K04547]
  GNGT2 (100018838): G protein subunit gamma transducin 2 [K04549]
  GABBR2 (100019447): gamma-aminobutyric acid type [K04615]
  GABBR1 (100023559): gamma-aminobutyric acid type [K04615]
  GNAI1 (100013052): G protein subunit alpha i1 [K04630]
  GNAI3 (100030095): G protein subunit alpha i3 [K04630]
  GNAI2 (100032986): G protein subunit alpha i2 [K04630]
  CACNA1B (100023896): calcium voltage-gated channel subunit alpha1 [K04849]
  CACNA1C (100021421): calcium voltage-gated channel subunit alpha1 [K04850]
  CACNA1D (100014450): calcium voltage-gated channel subunit alpha1 [K04851]
  CACNA1F (100019531): calcium voltage-gated channel subunit alpha1 F [K04853]
  CACNA1S (100013684): calcium voltage-gated channel subunit alpha1 S [K04857]
  KCNJ6 (100019404): potassium voltage-gated channel subfamily J member 6 [K05000]
  SLC6A1 (100015027): solute carrier family 6 (neurotransmitter transporter, GABA) member 1 [K05034]
  SLC6A11 (100014994): solute carrier family 6 (neurotransmitter transporter, GABA) member 11 [K05044]
  SLC6A12 (100016965): solute carrier family 6 (neurotransmitter transporter, betaine/GABA) member 12 [K05045]
  SLC6A13 (100017001): solute carrier family 6 (neurotransmitter transporter, GABA) member 13 [K05046]
  GABRA5 (100011526): gamma-aminobutyric acid type [K05175]
  GABRA4 (100019555): gamma-aminobutyric acid type [K05175]
  GABRA2 (100019686): gamma-aminobutyric acid type [K05175]
  GABRA3 (100026298): gamma-aminobutyric acid type [K05175]
  GABRA6 (100030493): gamma-aminobutyric acid type [K05175]
  GABRA1 (100030540): gamma-aminobutyric acid type [K05175]
  GABRB3 (100011606): gamma-aminobutyric acid type [K05181]
  GABRB1 (100014538): gamma-aminobutyric acid type [K05181]
  GABRB2 (100025749): gamma-aminobutyric acid type [K05181]
  GABRD (100021184): gamma-aminobutyric acid type [K05184]
  GABRE (100026126): gamma-aminobutyric acid type [K05185]
  GABRG3 (100011485): gamma-aminobutyric acid receptor subunit gamma-3 [K05186]
  GABRG1 (100019812): gamma-aminobutyric acid type [K05186]
  GABRG2 (100030568): gamma-aminobutyric acid type [K05186]
  GABRP (100031000): gamma-aminobutyric acid type [K05189]
  GABRR1 (100019662): gamma-aminobutyric acid type [K05190]
  GABRR2 (100025711): gamma-aminobutyric acid receptor subunit rho-2 [K05190]
  GABRR3 (100031230): gamma-aminobutyric acid type [K05190]
  GABRQ (100026340): gamma-aminobutyric acid type [K05192]
  SRC (100029391): SRC proto-oncogene, non-receptor tyrosine kinase [K05704; EC 2.7.10.2]
  NSF (100024726): N-ethylmaleimide sensitive factor, vesicle fusing ATPase [K06027; EC 3.6.4.6]
  GNB3 (100013759): G protein subunit beta 3 [K07825]
  ADCY1 (100030463): adenylate cyclase 1 [K08041; EC 4.6.1.1]
  ADCY2 (100013164): adenylate cyclase 2 [K08042; EC 4.6.1.1]
  ADCY3 (100025332): adenylate cyclase 3 [K08043; EC 4.6.1.1]
  ADCY4 (100030872): adenylate cyclase 4 [K08044; EC 4.6.1.1]
  ADCY5 (100019274): adenylate cyclase 5 [K08045; EC 4.6.1.1]
  ADCY7 (100013823): adenylate cyclase 7 [K08047; EC 4.6.1.1]
  ADCY8 (100026554): adenylate cyclase 8 [K08048; EC 4.6.1.1]
  ADCY9 (100013831): adenylate cyclase 9 [K08049; EC 4.6.1.1]
  100010204: gamma-aminobutyric acid receptor-associated protein-like 1 [K08341]
  GABARAP (100016545): GABA type [K08341]
  GABARAPL1 (100019121): GABA type [K08341]
  GABARAPL2 (100029139): GABA type [K08341]
  ABAT (100026169): 4-aminobutyrate aminotransferase [K13524; EC 2.6.1.19, 2.6.1.22]
  SLC38A3 (100028460): solute carrier family 38 member 3 [K13576]
  SLC38A2 (100023252): solute carrier family 38 member 2 [K14207]
  SLC38A1 (103095126): sodium-coupled neutral amino acid transporter 1 [K14990]
  SLC38A5 (100018734): solute carrier family 38 (sodium-coupled neutral amino acid transporter), member 5 [K14992]
  SLC32A1 (100029278): solute carrier family 32 (vesicular inhibitory amino acid transporter) [K15015]
  TRAK2 (100017187): trafficking kinesin-binding protein 2 [K15374]
  PLCL1 (100029748): phospholipase C like 1 [K15375]
  GPHN (100022949): gephyrin [K15376; EC 2.10.1.1, 2.7.7.75]
  PRKCB (100013346): protein kinase [K19662; EC 2.7.11.13]
  SLC12A5 (100017031): solute carrier family 12 (potassium/chloride transporter), member 5 [K23967]

The pathway described above: GABAergic synapse - Monodelphis domestica (gray short-tailed opossum)
KEGG pathway mdo04727
Class: Organismal Systems > Nervous system
